Purine and Pyrimidine Biosynthesis in Neiella marina J221
Subsystem of EMBL GEMs Neiella marina J221, a genome-scale metabolic model of Neiella marina J221. It holds 24 reactions and 25 genes.
The model file names no subsystems; reactions are grouped by the subsystem or pathway that their identifiers have in BiGG, VMH, KEGG or MetaCyc, so a group may be only a fragment of its pathway.

- 5-amino-1-(5-phospho-D-ribosyl)imidazole-4-carboxylate <=> 5-phosphoribosyl-5-carboxyaminoimidazole in the cytosol. Phosphoribosylaminoimidazole carboxylase (mutase rxn) (EC 5.4.99.18), encoded by WP_087507512.1.
- L-Aspartate + Carbamoyl phosphate => N-Carbamoyl-L-aspartate + H+ + Phosphate in the cytosol. Aspartate carbamoyltransferase (EC 2.1.3.2), encoded by WP_087505326.1 or (WP_087505194.1 and WP_087505326.1).
- (S)-Dihydroorotate + H2O <=> N-Carbamoyl-L-aspartate + H+ in the cytosol. Dihydroorotase (EC 3.5.2.3), encoded by WP_087504704.1 or WP_087506635.1.
- ATP + L-Glutamine + H2O + UTP => ADP + CTP + L-Glutamate + 2 H+ + Phosphate in the cytosol. CTP synthase (glutamine) (EC 6.3.4.2), encoded by WP_087505426.1.
- (S)-Dihydroorotate + Ubiquinone-8 => Orotate + Ubiquinol-8 in the cytosol. Dihydoorotic acid dehydrogenase (quinone8), encoded by WP_087505565.1.
- Orotidine 5'-phosphate + Diphosphate <=> Orotate + 5-Phospho-alpha-D-ribose 1-diphosphate in the cytosol. Orotate phosphoribosyltransferase (EC 2.4.2.10), encoded by WP_087507078.1.
- L-Glutamine + H2O + 5-Phospho-alpha-D-ribose 1-diphosphate => L-Glutamate + Diphosphate + 5-Phospho-beta-D-ribosylamine in the cytosol. Glutamine phosphoribosyldiphosphate amidotransferase (EC 2.4.2.14), encoded by WP_087505987.1.
- ATP + Glycine + 5-Phospho-beta-D-ribosylamine <=> ADP + N1-(5-Phospho-D-ribosyl)glycinamide + H+ + Phosphate in the cytosol. Phosphoribosylglycinamide synthase (EC 6.3.4.13), encoded by WP_087504085.1.
- 10-Formyltetrahydrofolate + N1-(5-Phospho-D-ribosyl)glycinamide <=> N2-Formyl-N1-(5-phospho-D-ribosyl)glycinamide + H+ + 5,6,7,8-Tetrahydrofolate in the cytosol. Phosphoribosylglycinamide formyltransferase (EC 2.1.2.2), encoded by WP_087506190.1.
- ATP + N2-Formyl-N1-(5-phospho-D-ribosyl)glycinamide + L-Glutamine + H2O => ADP + 2-(Formamido)-N1-(5-phospho-D-ribosyl)acetamidine + L-Glutamate + H+ + Phosphate in the cytosol. Phosphoribosylformylglycinamidine synthase (EC 6.3.5.3), encoded by WP_087504630.1.
- ATP + 2-(Formamido)-N1-(5-phospho-D-ribosyl)acetamidine => ADP + 5-amino-1-(5-phospho-D-ribosyl)imidazole + 2 H+ + Phosphate in the cytosol. Phosphoribosylaminoimidazole synthase (EC 6.3.3.1), encoded by WP_087506223.1.
- 5-amino-1-(5-phospho-D-ribosyl)imidazole + ATP + Bicarbonate => 5-phosphoribosyl-5-carboxyaminoimidazole + ADP + H+ + Phosphate in the cytosol. Phosphoribosylaminoimidazole carboxylase (EC 6.3.4.18), encoded by WP_087507503.1.
- 10-Formyltetrahydrofolate + 5-Amino-1-(5-Phospho-D-ribosyl)imidazole-4-carboxamide <=> 5-Formamido-1-(5-phospho-D-ribosyl)imidazole-4-carboxamide + 5,6,7,8-Tetrahydrofolate in the cytosol. Phosphoribosylaminoimidazolecarboxamide formyltransferase (EC 2.1.2.3), encoded by WP_087504084.1.
- H2O + IMP <=> 5-Formamido-1-(5-phospho-D-ribosyl)imidazole-4-carboxamide in the cytosol. IMP cyclohydrolase (EC 3.5.4.10), encoded by WP_087504084.1.
- ATP + Formate + N1-(5-Phospho-D-ribosyl)glycinamide => ADP + N2-Formyl-N1-(5-phospho-D-ribosyl)glycinamide + H+ + Phosphate in the cytosol. GAR transformylase-T (EC 2.1.2.-), encoded by WP_087505325.1.
- (S)-Dihydroorotate + Menaquinone 8 => Menaquinol 8 + Orotate in the cytosol. Dihydroorotic acid (menaquinone-8), encoded by WP_087505565.1.
- H+ + Orotidine 5'-phosphate => CO2 + UMP in the cytosol. Orotidine-5'-phosphate decarboxylase (EC 4.1.1.23), encoded by WP_087505209.1.
- 5-amino-1-(5-phospho-D-ribosyl)imidazole-4-carboxylate + L-Aspartate + ATP => (S)-2-[5-Amino-1-(5-phospho-D-ribosyl)imidazole-4-carboxamido]succinate + ADP + H+ + Phosphate in the cytosol. Phosphoribosylaminoimidazolesuccinocarboxamide synthase (EC 6.3.2.6), encoded by WP_087506577.1.
- (S)-2-[5-Amino-1-(5-phospho-D-ribosyl)imidazole-4-carboxamido]succinate <=> 5-Amino-1-(5-Phospho-D-ribosyl)imidazole-4-carboxamide + Fumarate in the cytosol. Adenylosuccinate lyase (EC 4.3.2.2), encoded by WP_087506523.1.
- N6-(1,2-Dicarboxyethyl)-AMP <=> AMP + Fumarate in the cytosol. Adenylsuccinate lyase (EC 4.3.2.2), encoded by WP_087506523.1.
- L-Aspartate + GTP + IMP => N6-(1,2-Dicarboxyethyl)-AMP + GDP + 2 H+ + Phosphate in the cytosol. Adenylosuccinate synthase (EC 6.3.4.4), encoded by WP_087507580.1.
- GMP + 2 H+ + NADPH => IMP + NADP+ + Ammonium in the cytosol. GMP reductase (EC 1.7.1.7), encoded by WP_087504687.1.
- H2O + IMP + NAD+ => H+ + NADH + Xanthosine 5'-phosphate in the cytosol. IMP dehydrogenase (EC 1.1.1.205), encoded by WP_087504587.1 or WP_087504623.1 or WP_087505855.1.
- ATP + L-Glutamine + H2O + Xanthosine 5'-phosphate => AMP + L-Glutamate + GMP + 2 H+ + Diphosphate in the cytosol. GMP synthase (EC 6.3.5.2), encoded by WP_087504624.1.

Genes: WP_087506523.1, WP_087507580.1, WP_087504084.1, WP_087507503.1, WP_087507512.1, WP_087505326.1, WP_087505194.1, WP_087505426.1, WP_087505565.1, WP_087504704.1, WP_087506635.1, WP_087506190.1, WP_087505325.1, WP_087505987.1, WP_087504687.1, WP_087504624.1, WP_087504587.1, WP_087504623.1, WP_087505855.1, WP_087505209.1, WP_087507078.1, WP_087504085.1, WP_087506223.1, WP_087506577.1, WP_087504630.1